beta-Alanine metabolism - Papaver somniferum (opium poppy)
KEGG pathway psom00410
Organism: Papaver somniferum (opium poppy) (Eukaryotes > Plants > Eudicots > Poppy family)
Genes are placed on KEGG's reference pathway by orthology. The organism may not use every step.
Class: Metabolism > Metabolism of other amino acids

Pyrimidine degradation, uracil => beta-alanine, thymine => 3-aminoisobutanoate (module M00046, complete in this genome):
Step 1: Uracil <=> 5,6-Dihydrouracil. 5,6-Dihydrouracil + NADP+ <=> Uracil + NADPH + H+ (R00978, EC 1.3.1.2). Catalysed by dihydropyrimidine dehydrogenase (NADP+): 113310494, 113322337.
Step 2: 5,6-Dihydrouracil <=> 3-Ureidopropionate. 5,6-Dihydrouracil + H2O <=> 3-Ureidopropionate (R02269, EC 3.5.2.2). Catalysed by dihydropyrimidinase: 113307880, 113320889, 113346056.
Step 3: 3-Ureidopropionate <=> beta-Alanine. 3-Ureidopropionate + H2O <=> beta-Alanine + CO2 + Ammonia (R00905, EC 3.5.1.6). Catalysed by beta-ureidopropionase: 113289398, 113294104.
Step 4: New starting compound: Thymine => (R)-5,6-Dihydrothymine. (R)-5,6-Dihydrothymine + NADP+ <=> Thymine + NADPH + H+ (R01415, EC 1.3.1.2). Catalysed by dihydropyrimidine dehydrogenase (NADP+): 113310494, 113322337.
Step 5: (R)-5,6-Dihydrothymine => (R)-3-Ureidoisobutyrate. (R)-5,6-Dihydrothymine + H2O <=> (R)-3-Ureidoisobutyrate (R03055, EC 3.5.2.2). Catalysed by dihydropyrimidinase: 113307880, 113320889, 113346056.
Step 6: (R)-3-Ureidoisobutyrate => (R)-3-Amino-2-methylpropanoate. (R)-3-Ureidoisobutyrate + H2O <=> (R)-3-Amino-2-methylpropanoate + CO2 + Ammonia (R04666, EC 3.5.1.6). Catalysed by beta-ureidopropionase: 113289398, 113294104.

Malonate semialdehyde pathway, propanoyl-CoA => acetyl-CoA (module M00013, partly present):
Step 1: Propanoyl-CoA <=> Propenoyl-CoA. Propanoyl-CoA + Oxygen <=> Propenoyl-CoA + Hydrogen peroxide (R12356, EC 1.3.3.6). Catalysed by acyl-CoA oxidase: 113287524, 113297194, 113302480, 113307828, 113313236, 113322788, 113331944, 113347505.
Step 2: Propenoyl-CoA <=> 3-Hydroxypropionyl-CoA. 3-Hydroxypropionyl-CoA <=> Propenoyl-CoA + H2O (R03045, EC 4.2.1.17). Catalysed by enoyl-CoA hydratase: 113299569.
Step 3: 3-Hydroxypropionyl-CoA <=> 3-Hydroxypropanoate. 3-Hydroxypropanoate + CoA <=> 3-Hydroxypropionyl-CoA + H2O (R03158, EC 3.1.2.4). Catalysed by 3-hydroxyisobutyryl-CoA hydrolase: 113273357, 113282675, 113287355, 113292758, 113297369, 113299750, 113302446, 113303586, 113318381, 113330170, 113338053, 113339025, 113348262, 113348317, 113353906, 113355946.
Step 4: 3-Hydroxypropanoate <=> 3-Oxopropanoate. 3-Hydroxypropanoate + NAD+ <=> 3-Oxopropanoate + NADH + H+ (R01608, EC 1.1.1.59). Catalysed by 3-hydroxyisobutyrate/3-hydroxypropionate dehydrogenase: 113278796, 113290220.
Step 5: 3-Oxopropanoate => Acetyl-CoA. 3-Oxopropanoate + CoA + NAD+ <=> Acetyl-CoA + CO2 + NADH + H+ (R00705, EC 1.2.1.18, 1.2.1.27). Catalysed by malonate-semialdehyde dehydrogenase (acetylating) / methylmalonate-semialdehyde dehydrogenase: 113349691, 113360054. Alternatively: 3-Oxopropanoate + CoA + NADP+ <=> Acetyl-CoA + CO2 + NADPH + H+ (R00706, EC 1.2.1.18). Catalysed by malonate-semialdehyde dehydrogenase (acetylating) / methylmalonate-semialdehyde dehydrogenase: 113349691, 113360054.

Further reactions:
- beta-Alanine => Pantothenate. ATP + (R)-Pantoate + beta-Alanine <=> AMP + Diphosphate + Pantothenate (R02473, EC 6.3.2.1). Catalysed by pantoate--beta-alanine ligase: 113275922, 113281696.
- L-Aspartate => beta-Alanine. L-Aspartate <=> beta-Alanine + CO2 (R00489, EC 4.1.1.15). Catalysed by glutamate decarboxylase: 113277470, 113296491, 113296516, 113298332, 113298338, 113303166, 113316969, 113319270, 113319520, 113336305, 113341820, 113356073.
- Malonyl-CoA => Acetyl-CoA. Malonyl-CoA <=> Acetyl-CoA + CO2 (R00233, EC 4.1.1.9). Catalysed by malonyl-CoA decarboxylase: 113288016, 113303501.
- Spermine => Spermidine + 3-Aminopropanal. Spermine + Oxygen + H2O <=> Spermidine + 3-Aminopropanal + Hydrogen peroxide (R09076, EC 1.5.3.16, 1.5.3.17). Catalysed by spermine oxidase: 113347867, 113349518; polyamine oxidase: 113274550, 113274551, 113278603, 113284106, 113304964, 113304965, 113307966, 113321621, 113343856; polyamine oxidase: 113287329, 113288317, 113295350, 113298295, 113300769, 113303219.
- 3-Aminopropanal => beta-Alanine. 3-Aminopropanal + NAD+ + H2O <=> beta-Alanine + NADH + H+ (R00904, EC 1.2.1.3). Catalysed by aldehyde dehydrogenase (NAD+): 113276422, 113282497, 113289286, 113297914, 113313787, 113314097, 113315326, 113320634, 113328381, 113333532, 113335531, 113340968, 113346343, 113355794, 113356410; aldehyde dehydrogenase family 7 member A1: 113328159, 113337233.
- Spermidine => 1,3-Diaminopropane + 4-Aminobutyraldehyde. Spermidine + Oxygen + H2O <=> 1,3-Diaminopropane + 4-Aminobutyraldehyde + Hydrogen peroxide (R01914, EC 1.5.3.14). Catalysed by polyamine oxidase: 113274550, 113274551, 113278603, 113284106, 113304964, 113304965, 113307966, 113321621, 113343856.
- 4-Aminobutyraldehyde => 4-Aminobutanoate. 4-Aminobutyraldehyde + NAD+ + H2O <=> 4-Aminobutanoate + NADH + H+ (R02549, EC 1.2.1.3). Catalysed by aldehyde dehydrogenase (NAD+): 113276422, 113282497, 113289286, 113297914, 113313787, 113314097, 113315326, 113320634, 113328381, 113333532, 113335531, 113340968, 113346343, 113355794, 113356410; aldehyde dehydrogenase family 7 member A1: 113328159, 113337233.
- 1,3-Diaminopropane => 3-Aminopropanal. 1,3-Diaminopropane + Oxygen + H2O <=> 3-Aminopropanal + Ammonia + Hydrogen peroxide (R03139, EC 1.4.3.21). Catalysed by primary-amine oxidase: 113275136, 113275220, 113275222, 113276172, 113282356, 113296430, 113304618, 113305321, 113305398, 113317514, 113335942, 113340990, 113344052, 113346310, 113347115, 113350725.
- Spermidine => 3-Aminopropanal. Spermidine + Oxygen + H2O <=> Putrescine + 3-Aminopropanal + Hydrogen peroxide (R09077, EC 1.5.3.17). Catalysed by polyamine oxidase: 113287329, 113288317, 113295350, 113298295, 113300769, 113303219.

Compounds on the reference map, across all species:
Acetyl-CoA; L-Aspartate; Malonyl-CoA; beta-Alanine; Propanoyl-CoA; Uracil; L-Histidine; 3-Oxopropanoate; Spermidine; 4-Aminobutanoate; Malonate; Carnosine; 5,6-Dihydrouracil; 4-Aminobutyraldehyde; Spermine; Propynoate; Pantothenate; Propenoyl-CoA; 1,3-Diaminopropane; 3-Hydroxypropanoate; N-Acetyl-beta-alanine; beta-Alanyl-N(pi)-methyl-L-histidine; beta-Alanyl-CoA; 3-Ureidopropionate; D-4'-Phosphopantothenate; Quinolinate; beta-Alanyl-L-arginine; beta-Alanyl-L-lysine; 3-Aminopropanal; 3-Hydroxypropionyl-CoA; beta-Nitropropanoate; 3-Aminopropiononitrile

Modules complete in this genome:
- Pyrimidine degradation, uracil => beta-alanine, thymine => 3-aminoisobutanoate (M00046)

Related pathways:
- Fatty acid biosynthesis; Pyrimidine metabolism; Alanine, aspartate and glutamate metabolism; Arginine and proline metabolism; Cyanoamino acid metabolism; Propanoate metabolism; Pantothenate and CoA biosynthesis
